Organism: Elaeis guineensis
Source: MapMan bin assignment (PLAZA 5.0)

Geranylgeranyl reductase (2):
p5.00_sc00036_p0004, p5.00_sc00216_p0006

MapMan bin: Coenzyme metabolism > chlorophyll metabolism > chlorophyll biosynthesis > de novo phytyl-diphosphate biosynthesis
Identifier: 7.13.1.8
Parent bin: Coenzyme metabolism > chlorophyll metabolism > chlorophyll biosynthesis
Child terms with annotated genes: Coenzyme metabolism > chlorophyll metabolism > chlorophyll biosynthesis > de novo phytyl-diphosphate biosynthesis > geranylgeranyl reductase (CHLP) (2)
